Gut microbiome atlas model msp_1294: Citrate cycle (TCA cycle)
Organism: unclassified Veillonella (metagenomic species pangenome msp_1294)
6 reactions.
The model file names no subsystems; reactions are grouped by the subsystem or pathway that their identifiers have in BiGG, VMH, KEGG or MetaCyc, so a group may be only a fragment of its pathway.

reaction | equation | compartment | EC | gene rule | PMID
Pyruvate:carbon-dioxide ligase (ADP-forming) | ATP + Pyruvate + H2CO3 ⇌ ADP + Phosphate + Oxaloacetate + H+ | cytosol | 6.4.1.1 | - | -
(S)-Malate hydro-lyase | L-Malate ⇌ H2O + Fumarate | cytosol | 4.2.1.2 | - | -
Succinate:ubiquinone oxidoreductase | Succinate + Q ⇌ Fumarate + QH2 | cytosol | 1.3.5.1 | - | -
citrate hydro-lyase | Citrate ⇌ H2O + cis-Aconitate | cytosol | 4.2.1.3, 4.2.1.4 | - | -
isocitrate hydro-lyase | Isocitrate ⇌ H2O + cis-Aconitate | cytosol | 4.2.1.3 | - | -
2-oxoglutarate:ferredoxin oxidoreductase (decarboxylating) | CoA + 2-Oxoglutarate + 2 Oxidizedferredoxin → CO2 + 2 H+ + Succinyl-CoA + 2 Reducedferredoxin | cytosol | 1.2.7.3 | - | -